Path2Models BMID000000141431: Atrazine degradation
Organism: Selaginella moellendorffii
1 reaction and 1 gene.
The model assigns no subsystems; reactions are grouped by the KEGG pathway of their KEGG reaction, so a group may be only a fragment of its pathway. Arrows are two-way because the pipeline did not curate directions.

- 2 H(+) + urea + H2O <-> CO(2) + 2 NH4(+) in the intracellular. Urea amidohydrolase (EC 3.5.1.5), encoded by LOC9641294. KEGG R00131.